EMBL GEMs Dictyoglomus turgidum DSM 6724: Exchange and demand reactions
Organism: Dictyoglomus turgidum DSM 6724
126 reactions.

Boundary reactions, extracellular space, both ways: (S)-Propane-1,2-diol; D-Glucose; H2O; H+; Bicarbonate; 2 Hydroxymethyl phenol; L-Leucine; 4-Hydroxybenzaldehyde; 4-Hydroxybenzoate; L-Alanine; 4-Hydroxy-L-threonine; Chloride; 5-Dehydro-D-gluconate; 5-Methylthio-D-ribose; L-Arabinose; Acetaldehyde; Phosphate; Riboflavin; R Acetoin; Adenosine; Inosine; Ammonium; Adenine; L-Malate; L-Asparagine; L-Threonine; Cys-Gly; Maltose; Maltotriose; Amylose (n=300 repeat units, alpha-1,4-glc); D Arabinose; Fe3+; Arbutin; Potassium; Cellobiose; R R 2 3 Butanediol; Benzaldehyde; Benzoate; Calcium; Cellulose (n=4 repeating units); Citrate; Magnesium; Mn2+; Co2+; Zinc; Succinate; CO2; Coenzyme A; Cu2+; O2; L-Glutamate; Cytidine; Deoxyadenosine; Deoxycytidine; 2-Dehydro-3-deoxy-D-gluconate; Deoxyguanosine; Dimethyl sulfide; Dimethyl sulfoxide; D-Serine; Deoxyuridine; Celluose (n=500 repeating units, beta-1,4 glc); Fe2+; D-Fructose; L-Fucose; Glycerophosphoglycerol; D-Galactose; Galactomannan(n=4 repeat units mannose, alpha-1,4 man); Galactomannan(n=6 repeat units mannose, alpha-1,4 man); Galactitol; D-Gluconate; Glucomannan (n=4 repeat units, glc beta-1,4 man); Glucomannan (n=6 repeat units, glc beta-1,4 man); D-Glucuronate; Beta-1,3/1,4-glucan (Barley, n=1500, Glc beta1->3,4 Glc); Beta-1,3/1,4-glucan (Barley, n=6, Glc beta1->3,4 Glc); Beta-1,3/1,4-glucan (Barley, n=4, Glc beta1->3,4 Glc); Glycerol 3-phosphate; Glycogen (n=1500 repeat units) (glc alpha 1,4/6 glc); Glycogen; Guanosine; Hydrogen sulfide; 4-Hydroxyphenylacetate; Hydroquinone; Isocitrate; Indole 3 acetaldehyde; L-Isoleucine; Alpha L Arabinan; Lactose; Laminaribiose; Laminarin (n=30 repeat units, beta -1,3 glc); Maltoheptaose; Maltotetraose; D-Mannose 1-phosphate; Mannotetraose; Melibiose; L-Methionine; Undecaprenyl diphosphate; NMN; Nitrite; Uridine; Phthiocerol dimycocerosate A (Mtb); Putrescine; L-Valine; Raffinose; Spermidine; Urea; D-Ribose; L-Rhamnose; Salicin; D-Sorbitol; L Sorbose; Sulfur; Thymidine; Thymine; Undecaprenyl phosphate; Xanthine; Xylan (12 backbone units, 3 glcur side chain); Xylan (4 backbone units, 1 glcur side chain); Xylan (8 backbone units, 2 glcur side chain); Xylotriose; D-Xylose; Xylobiose; L-Xylulose.
Boundary reactions, cytosol, leaves the system: 4-Hydroxy-benzyl alcohol; 5'-deoxyribose; Lipoate (protein bound).